Cell wall organisation > hemicellulose > xyloglucan > biosynthesis > galactosyltransferase (XLT2)
Brassica napus, MapMan bin assignment (PLAZA 5.0)

Identifier: 21.2.1.1.6
Parent bin: Cell wall organisation > hemicellulose > xyloglucan > biosynthesis

Genes assigned to this bin (2):
- A06p28930
- C03p64660
